# Lipoic acid metabolism - Thermostichus vulcanus
KEGG pathway tvn00785
Organism: Thermostichus vulcanus (Prokaryotes > Bacteria > Cyanobacteriota > Thermostichus)
Genes are placed on KEGG's reference pathway by orthology. The organism may not use every step.
Class: Metabolism > Metabolism of cofactors and vitamins

[Pyruvate oxidation, pyruvate => acetyl-CoA (module M00307, complete in this genome)]
1. Pyruvate + Thiamin diphosphate => 2-(alpha-Hydroxyethyl)thiamine diphosphate. Pyruvate + Thiamin diphosphate <=> 2-(alpha-Hydroxyethyl)thiamine diphosphate + CO2 (R00014, EC 1.2.4.1). Catalysed by pyruvate dehydrogenase E1 component subunit alpha: NIES2134_113030; pyruvate dehydrogenase E1 component subunit beta: NIES2134_104870.
2. 2-(alpha-Hydroxyethyl)thiamine diphosphate + Enzyme N6-(lipoyl)lysine <=> [Dihydrolipoyllysine-residue acetyltransferase] S-acetyldihydrolipoyllysine + Thiamin diphosphate (R03270, EC 1.2.4.1). Catalysed by pyruvate dehydrogenase E1 component subunit alpha: NIES2134_113030; pyruvate dehydrogenase E1 component subunit beta: NIES2134_104870.
3. [Dihydrolipoyllysine-residue acetyltransferase] S-acetyldihydrolipoyllysine => Acetyl-CoA + Enzyme N6-(dihydrolipoyl)lysine. Acetyl-CoA + Enzyme N6-(dihydrolipoyl)lysine <=> CoA + [Dihydrolipoyllysine-residue acetyltransferase] S-acetyldihydrolipoyllysine (R02569, EC 2.3.1.12). Catalysed by pyruvate dehydrogenase E2 component (dihydrolipoyllysine-residue acetyltransferase): NIES2134_112570.
  Alternative to steps 1-3: Pyruvate => Acetyl-CoA. Pyruvate + CoA + NAD+ <=> Acetyl-CoA + CO2 + NADH + H+ (R00209, EC 1.2.1.104). Catalysed by pyruvate dehydrogenase E1 component subunit alpha: NIES2134_113030; pyruvate dehydrogenase E1 component subunit beta: NIES2134_104870; dihydrolipoyl dehydrogenase: NIES2134_110510; pyruvate dehydrogenase E2 component (dihydrolipoyllysine-residue acetyltransferase): NIES2134_112570.
4. Enzyme N6-(dihydrolipoyl)lysine <=> Enzyme N6-(lipoyl)lysine. Enzyme N6-(dihydrolipoyl)lysine + NAD+ <=> Enzyme N6-(lipoyl)lysine + NADH + H+ (R07618, EC 1.8.1.4). Catalysed by dihydrolipoyl dehydrogenase: NIES2134_110510.

[Lipoic acid biosynthesis, plants and bacteria, octanoyl-ACP => dihydrolipoyl-E2/H (module M00881, complete in this genome)]
1. Octanoyl-[acp] => [Lipoyl-carrier protein E2]-N6-octanoyl-L-lysine. Octanoyl-[acp] + Lipoyl-carrier protein E2 <=> [Lipoyl-carrier protein E2]-N6-octanoyl-L-lysine + Acyl-carrier protein (R12427, EC 2.3.1.181). Catalysed by lipoyl(octanoyl) transferase: NIES2134_110870.
2. [Lipoyl-carrier protein E2]-N6-octanoyl-L-lysine => Enzyme N6-(dihydrolipoyl)lysine. [Lipoyl-carrier protein E2]-N6-octanoyl-L-lysine + [Fe-S] cluster scaffold protein carrying a [4Fe-4S]2+ cluster + 2 S-Adenosyl-L-methionine + 2 Reduced [2Fe-2S] ferredoxin + 8 H+ <=> Enzyme N6-(dihydrolipoyl)lysine + [Fe-S] cluster scaffold protein + 2 Hydrogen sulfide + 4 Fe2+ + 2 L-Methionine + 2 5'-Deoxyadenosine + 2 Oxidized [2Fe-2S] ferredoxin (R12423, EC 2.8.1.8). Catalysed by lipoyl synthase: NIES2134_108360, NIES2134_108770.
3. From the substrate of step 1: Octanoyl-[acp] => [Glycine cleavage system H]-N6-octanoyl-L-lysine. Octanoyl-[acp] + Glycine cleavage system H <=> [Glycine cleavage system H]-N6-octanoyl-L-lysine + Acyl-carrier protein (R12428, EC 2.3.1.181). Catalysed by lipoyl(octanoyl) transferase: NIES2134_110870.
4. [Glycine cleavage system H]-N6-octanoyl-L-lysine => Dihydrolipoylprotein. [Glycine cleavage system H]-N6-octanoyl-L-lysine + [Fe-S] cluster scaffold protein carrying a [4Fe-4S]2+ cluster + 2 S-Adenosyl-L-methionine + 2 Reduced [2Fe-2S] ferredoxin + 8 H+ <=> Dihydrolipoylprotein + [Fe-S] cluster scaffold protein + 2 Hydrogen sulfide + 4 Fe2+ + 2 L-Methionine + 2 5'-Deoxyadenosine + 2 Oxidized [2Fe-2S] ferredoxin (R12424, EC 2.8.1.8). Catalysed by lipoyl synthase: NIES2134_108360, NIES2134_108770.

[Glycine cleavage system (module M00621, complete in this genome)]
1. Glycine + Lipoylprotein <=> [Protein]-S8-aminomethyldihydrolipoyllysine + CO2 (R03425, EC 1.4.4.2). Catalysed by glycine cleavage system P protein (glycine dehydrogenase): NIES2134_115290.
2. [Protein]-S8-aminomethyldihydrolipoyllysine + Tetrahydrofolate <=> Dihydrolipoylprotein + 5,10-Methylenetetrahydrofolate + Ammonia (R04125, EC 2.1.2.10). Catalysed by glycine cleavage system T protein (aminomethyltransferase): NIES2134_123300.
3. Dihydrolipoylprotein <=> Lipoylprotein. Dihydrolipoylprotein + NAD+ <=> Lipoylprotein + NADH + H+ (R03815, EC 1.8.1.4). Catalysed by dihydrolipoyl dehydrogenase: NIES2134_110510.
4. From the substrate of step 2: Glycine + Tetrahydrofolate => Ammonia + 5,10-Methylenetetrahydrofolate. Glycine + Tetrahydrofolate + NAD+ <=> 5,10-Methylenetetrahydrofolate + Ammonia + CO2 + NADH + H+ (R01221, EC 1.4.1.27). Catalysed by glycine cleavage system P protein (glycine dehydrogenase): NIES2134_115290; dihydrolipoyl dehydrogenase: NIES2134_110510; glycine cleavage system T protein (aminomethyltransferase): NIES2134_123300; glycine cleavage system H protein: NIES2134_115940.

[Further reactions]
  (R)-Lipoate => Lipoyl-AMP. ATP + (R)-Lipoate <=> Diphosphate + Lipoyl-AMP (R07770, EC 6.3.1.20). Catalysed by lipoate---protein ligase: NIES2134_105080.
  Octanoic acid => [Lipoyl-carrier protein E2]-N6-octanoyl-L-lysine. ATP + Octanoic acid + Lipoyl-carrier protein E2 <=> [Lipoyl-carrier protein E2]-N6-octanoyl-L-lysine + AMP + Diphosphate (R12429, EC 6.3.1.20). Catalysed by lipoate---protein ligase: NIES2134_105080.
  (R)-Lipoate => Lipoylprotein. ATP + (R)-Lipoate + Glycine cleavage system H <=> Lipoylprotein + AMP + Diphosphate (R12433, EC 6.3.1.20). Catalysed by lipoate---protein ligase: NIES2134_105080.
  Dihydrolipoate => Dihydrolipoyl-AMP. ATP + Dihydrolipoate <=> Dihydrolipoyl-AMP + Diphosphate (R12434). Catalysed by lipoate---protein ligase: NIES2134_105080.
  (R)-Lipoate => Enzyme N6-(lipoyl)lysine. ATP + (R)-Lipoate + Lipoyl-carrier protein E2 <=> Enzyme N6-(lipoyl)lysine + AMP + Diphosphate (R12449, EC 6.3.1.20). Catalysed by lipoate---protein ligase: NIES2134_105080.

[Modules complete in this genome]
  Glycine cleavage system (M00621)
  Pyruvate oxidation, pyruvate => acetyl-CoA (M00307)
  Lipoic acid biosynthesis, plants and bacteria, octanoyl-ACP => dihydrolipoyl-E2/H (M00881)
